One subsystem of AGORA2 Cronobacter sakazakii ES15, a genome-scale metabolic model of Cronobacter sakazakii ES15, version 2.01: 13 reactions and 14 genes.

1. adenylsuccinate lyase, EC 4.3.2.2
   N6-(1,2-Dicarboxyethyl)-AMP <=> AMP + Fumarate  (cytosol)
   Genes: (ES15_RS11805 or purB) or (purB or ES15_RS11805)

2. adenylosuccinate lyase, EC 4.3.2.2
   (S)-2-[5-Amino-1-(5-phospho-D-ribosyl)imidazole-4-carboxamido]succinate <=> 5-Amino-1-(5-Phospho-D-ribosyl)imidazole-4-carboxamide + Fumarate  (cytosol)
   Genes: (ES15_RS11805 or purB) or (purB or ES15_RS11805)

3. Phosphoribosylaminoimidazolecarboxamide Formyltransferase, EC 2.1.2.3
   10-Formyltetrahydrofolate + 5-Amino-1-(5-Phospho-D-ribosyl)imidazole-4-carboxamide <=> 5-Formamido-1-(5-phospho-D-ribosyl)imidazole-4-carboxamide + 5,6,7,8-Tetrahydrofolate  (cytosol)
   Genes: 1138308.5.3610_12.peg

4. IMP Cyclohydrolase, EC 2.1.2.3, 3.5.4.10
   Water + IMP <=> 5-Formamido-1-(5-phospho-D-ribosyl)imidazole-4-carboxamide  (cytosol)
   Genes: 1138308.5.3610_12.peg

5. Glutamine Phosphoribosyldiphosphate Amidotransferase, EC 2.4.2.14
   L-glutamine + Water + 5-Phospho-alpha-D-ribose 1-diphosphate => L-glutamate + Diphosphate + 5-Phospho-beta-D-ribosylamine  (cytosol)
   Genes: 1138308.5.1161.peg

6. phosphoribosylglycinamide synthetase, EC 6.3.4.13
   ATP + Glycine + 5-Phospho-beta-D-ribosylamine => ADP + N1-(5-Phospho-D-ribosyl)glycinamide + proton + hydrogenphosphate  (cytosol)
   Genes: 1138308.5.3611.peg

7. phosphoribosylglycinamide formyltransferase, irreversible, EC 2.1.2.2
   10-Formyltetrahydrofolate + N1-(5-Phospho-D-ribosyl)glycinamide => N2-Formyl-N1-(5-phospho-D-ribosyl)glycinamide + proton + 5,6,7,8-Tetrahydrofolate  (cytosol)
   Genes: 1138308.5.1031_3.peg or 1138308.5.1593_4.peg

8. Phosphoribosylformylglycinamidine Synthase, EC 6.3.5.3
   ATP + N2-Formyl-N1-(5-phospho-D-ribosyl)glycinamide + L-glutamine + Water => ADP + 2-(Formamido)-N1-(5-phospho-D-ribosyl)acetamidine + L-glutamate + proton + hydrogenphosphate  (cytosol)
   Genes: 1138308.5.975_5_6.peg or 1138308.5.975_5_6.peg

9. phosphoribosylaminoimidazole synthase, EC 6.3.3.1
   ATP + 2-(Formamido)-N1-(5-phospho-D-ribosyl)acetamidine => ADP + 5-amino-1-(5-phospho-D-ribosyl)imidazole + 2 proton + hydrogenphosphate  (cytosol)
   Genes: 1138308.5.1032_8.peg

10. Phosphoribosylaminoimidazole carboxylase, EC 4.1.1.21
   5-amino-1-(5-phospho-D-ribosyl)imidazole + ATP + Bicarbonate => 5-amino-1-(5-phospho-D-ribosyl)imidazole-4-carboxylate + ADP + proton + hydrogenphosphate  (cytosol)
   Genes: 1138308.5.2848_9.peg

11. phosphoribosylaminoimidazolesuccinocarboxamide synthase, EC 6.3.2.6
   5-amino-1-(5-phospho-D-ribosyl)imidazole-4-carboxylate + L-aspartate + ATP => (S)-2-[5-Amino-1-(5-phospho-D-ribosyl)imidazole-4-carboxamido]succinate + ADP + proton + hydrogenphosphate  (cytosol)
   Genes: 1138308.5.1043_10.peg

12. GAR transformylase-T, EC 2.1.2.-
   ATP + Formate + N1-(5-Phospho-D-ribosyl)glycinamide => ADP + N2-Formyl-N1-(5-phospho-D-ribosyl)glycinamide + proton + hydrogenphosphate  (cytosol)
   Genes: ES15_RS08135 or WP_014728639.1

13. Insosine Kinase, EC 2.7.1.73
   ATP + Inosine => ADP + proton + IMP  (cytosol)
   Genes: ES15_RS14425

Genes: ES15_RS11805, purB, 1138308.5.3610_12.peg, 1138308.5.2848_9.peg, 1138308.5.1031_3.peg, 1138308.5.1593_4.peg, ES15_RS08135, WP_014728639.1, 1138308.5.1161.peg, ES15_RS14425, 1138308.5.3611.peg, 1138308.5.1032_8.peg, 1138308.5.1043_10.peg, 1138308.5.975_5_6.peg

Subsystem: Purine synthesis